Protoporphyrin-IX biosynthesis in Pelobium manganitolerans

Class: Porphyrin-containing compound metabolism. Proteins placed by automatic annotation (unreviewed entries).

Sub-pathway: 5-aminolevulinate from L-glutamyl-tRNA(Glu)
Step 1 of 2: glutamyl-tRNA reductase (EC 1.2.1.70). Genes: hemA (BCY91_12460, A0A419S1U3)
  (S)-4-amino-5-oxopentanoate + tRNA(Glu) + NADP(+) = L-glutamyl-tRNA(Glu) + NADPH + H(+) [RHEA:12344]
Step 2 of 2: glutamate-1-semialdehyde 2,1-aminomutase (EC 5.4.3.8). Genes: hemL (BCY91_12475, A0A419S203)
  (S)-4-amino-5-oxopentanoate = 5-aminolevulinate [RHEA:14265]

Sub-pathway: coproporphyrinogen-III from 5-aminolevulinate
Step 1 of 4: porphobilinogen synthase (EC 4.2.1.24). Genes: BCY91_12470 (A0A419S1U8)
  2 5-aminolevulinate = porphobilinogen + 2 H2O + H(+) [RHEA:24064]
Step 4 of 4: uroporphyrinogen decarboxylase (EC 4.1.1.37). Genes: hemE (BCY91_12495, A0A419S1V8)
  uroporphyrinogen III + 4 H(+) = coproporphyrinogen III + 4 CO2 [RHEA:19865]

Sub-pathway: protoporphyrinogen-IX from coproporphyrinogen-III (AdoMet route)
Step 1 of 1: coproporphyrinogen dehydrogenase (EC 1.3.98.3). Genes: BCY91_04965 (A0A419S5U3)
  coproporphyrinogen III + 2 S-adenosyl-L-methionine = protoporphyrinogen IX + 2 5'-deoxyadenosine + 2 L-methionine + 2 CO2 [RHEA:15425]

Sub-pathway: protoporphyrin-IX from protoporphyrinogen-IX
Step 1 of 1. Genes: BCY91_12500 (A0A419S1T7)
  protoporphyrinogen IX + 3 A = protoporphyrin IX + 3 AH2 [RHEA:62000]
